# Nicotinate and nicotinamide metabolism - Gordonia otitidis
KEGG pathway goi00760
Organism: Gordonia otitidis (Prokaryotes > Bacteria > Actinomycetota > Gordonia)
Genes are placed on KEGG's reference pathway by orthology. The organism may not use every step.
Class: Metabolism > Metabolism of cofactors and vitamins

## NAD biosynthesis, aspartate => quinolinate => NAD (module M00115, complete in this genome)
(1) L-Aspartate => Iminoaspartate. L-Aspartate + Oxygen <=> Iminoaspartate + Hydrogen peroxide (R00481, EC 1.4.3.16). Catalysed by L-aspartate oxidase: nadB (LK459_10625).
(2) Iminoaspartate => Quinolinate. Quinolinate + 2 H2O + Orthophosphate <=> Iminoaspartate + Glycerone phosphate (R04292, EC 2.5.1.72). Catalysed by quinolinate synthase: nadA (LK459_19660).
(3) Quinolinate => Nicotinate D-ribonucleotide. Nicotinate D-ribonucleotide + Diphosphate + CO2 <=> Quinolinate + 5-Phospho-alpha-D-ribose 1-diphosphate (R03348, EC 2.4.2.19). Catalysed by nicotinate-nucleotide pyrophosphorylase (carboxylating): nadC (LK459_19665).
(4) Nicotinate D-ribonucleotide <=> Deamino-NAD+. ATP + Nicotinate D-ribonucleotide <=> Diphosphate + Deamino-NAD+ (R03005, EC 2.7.7.18). Catalysed by nicotinate-nucleotide adenylyltransferase: nadD (LK459_18435).
(5) Deamino-NAD+ => NAD+. ATP + Deamino-NAD+ + L-Glutamine + H2O <=> AMP + Diphosphate + NAD+ + L-Glutamate (R00257, EC 6.3.5.1). Catalysed by NAD+ synthase (glutamine-hydrolysing): LK459_04730.

## Further reactions
6-Hydroxy-3-succinoylpyridine => 2,5-Dihydroxypyridine + Succinate semialdehyde. 6-Hydroxy-3-succinoylpyridine + 2 NADH + 2 H+ + Oxygen <=> 2,5-Dihydroxypyridine + Succinate semialdehyde + 2 NAD+ + H2O (R09472, EC 1.14.13.163). Catalysed by 6-hydroxy-3-succinoylpyridine 3-monooxygenase: LK459_20845, LK459_20935.
Maleic acid <=> Fumarate (R01087, EC 5.2.1.1). Catalysed by maleate isomerase: LK459_13125.
Succinate semialdehyde => Succinate. Succinate semialdehyde + NAD+ + H2O <=> Succinate + NADH + H+ (R00713, EC 1.2.1.16). Catalysed by succinate-semialdehyde dehydrogenase / glutarate-semialdehyde dehydrogenase: LK459_00795, LK459_08290, LK459_13215, LK459_13340, LK459_14295, LK459_20320.
Succinate semialdehyde => Succinate. Succinate semialdehyde + NADP+ + H2O <=> Succinate + NADPH + H+ (R00714, EC 1.2.1.16, 1.2.1.79). Catalysed by succinate-semialdehyde dehydrogenase / glutarate-semialdehyde dehydrogenase: LK459_00795, LK459_08290, LK459_13215, LK459_13340, LK459_14295, LK459_20320.
Nicotinate D-ribonucleotide <=> Nicotinate. Nicotinate D-ribonucleotide + Diphosphate + ADP + Orthophosphate <=> Nicotinate + 5-Phospho-alpha-D-ribose 1-diphosphate + ATP + H2O + H+ (R01724, EC 6.3.4.21). Catalysed by nicotinate phosphoribosyltransferase: LK459_00885.
Nicotinate D-ribonucleotide => Nicotinate D-ribonucleoside. Nicotinate D-ribonucleotide + H2O <=> Nicotinate D-ribonucleoside + Orthophosphate (R03346, EC 3.1.3.5). Catalysed by 5'-nucleotidase: LK459_06345; 5'/3'-nucleotidase: LK459_08985.
Nicotinate D-ribonucleoside <=> Nicotinate. Nicotinate D-ribonucleoside + Orthophosphate <=> Nicotinate + alpha-D-Ribose 1-phosphate + H+ (R02295, EC 2.4.2.1). Catalysed by purine-nucleoside phosphorylase: LK459_01745.
Deamino-NAD+ => Nicotinate D-ribonucleotide. Deamino-NAD+ + H2O <=> AMP + Nicotinate D-ribonucleotide (R03004, EC 3.6.1.22, 3.6.1.9). Catalysed by NAD+ diphosphatase: nudC (LK459_16970); nucleoside triphosphate diphosphatase: LK459_03015.
Nicotinamide => Nicotinate. Nicotinamide + H2O <=> Nicotinate + Ammonia (R01268, EC 3.5.1.19). Catalysed by nicotinamidase/pyrazinamidase: LK459_00890.
NAD+ => Nicotinamide D-ribonucleotide. NAD+ + H2O <=> AMP + Nicotinamide D-ribonucleotide (R00103, EC 3.6.1.22, 3.6.1.9). Catalysed by NAD+ diphosphatase: nudC; nucleoside triphosphate diphosphatase: LK459_03015.
Nicotinamide D-ribonucleotide <=> NAD+. ATP + Nicotinamide D-ribonucleotide <=> Diphosphate + NAD+ (R00137, EC 2.7.7.18). Catalysed by nicotinate-nucleotide adenylyltransferase: nadD.
NAD+ => NADP+. ATP + NAD+ <=> ADP + NADP+ (R00104, EC 2.7.1.23). Catalysed by NAD+ kinase: LK459_20185.
NAD+ <=> NADP+. NADPH + NAD+ <=> NADP+ + NADH (R00112, EC 1.6.1.1). Catalysed by NAD(P) transhydrogenase: sthA (LK459_00515).
NAD+ => Nicotinamide. NAD+ + Histone N6-acetyl-L-lysine + H2O <=> Nicotinamide + Histone-L-lysine + O-Acetyl-ADP-ribose + H+ (R10633, EC 2.3.1.286). Catalysed by NAD-dependent protein deacetylase/lipoamidase: LK459_00745.
NAD+ => Nicotinamide. NAD+ + Protein N6-acetyl-L-lysine + H2O <=> Nicotinamide + Protein lysine + O-Acetyl-ADP-ribose + H+ (R10634, EC 2.3.1.286). Catalysed by NAD-dependent protein deacetylase/lipoamidase: LK459_00745.
NAD+ <=> NADP+. NADPH + NAD+ + H+ <=> NADP+ + NADH + H+ (R13176, EC 7.1.1.1). Catalysed by proton-translocating NAD(P)+ transhydrogenase subunit alpha: LK459_10665, LK459_10670; proton-translocating NAD(P)+ transhydrogenase subunit beta: LK459_10675.
Nicotinamide D-ribonucleotide => Nicotinamide-beta-riboside. Nicotinamide D-ribonucleotide + H2O <=> Nicotinamide-beta-riboside + Orthophosphate (R02323, EC 3.1.3.5). Catalysed by 5'-nucleotidase: LK459_06345; 5'/3'-nucleotidase: LK459_08985.
Nicotinamide-beta-riboside <=> Nicotinamide. Nicotinamide-beta-riboside + Orthophosphate <=> Nicotinamide + alpha-D-Ribose 1-phosphate (R02294, EC 2.4.2.1). Catalysed by purine-nucleoside phosphorylase: LK459_01745.

## Modules complete in this genome
NAD biosynthesis, aspartate => quinolinate => NAD (M00115)
